Carbohydrate metabolism > nucleotide sugar biosynthesis > UDP-D-glucuronic acid biosynthesis > myo-inositol oxidation pathway (MIOP)
Avicennia marina, MapMan bin assignment (PLAZA 5.0)

Identifier: 3.13.3.2
Parent bin: Carbohydrate metabolism > nucleotide sugar biosynthesis > UDP-D-glucuronic acid biosynthesis
Child terms with annotated genes: Carbohydrate metabolism > nucleotide sugar biosynthesis > UDP-D-glucuronic acid biosynthesis > myo-inositol oxidation pathway (MIOP) > myo-inositol oxygenase (3); Carbohydrate metabolism > nucleotide sugar biosynthesis > UDP-D-glucuronic acid biosynthesis > myo-inositol oxidation pathway (MIOP) > D-glucuronic acid kinase (2); Carbohydrate metabolism > nucleotide sugar biosynthesis > UDP-D-glucuronic acid biosynthesis > myo-inositol oxidation pathway (MIOP) > multifunctional UDP-monosaccharide pyrophosphorylase (2)

Carbohydrate metabolism > nucleotide sugar biosynthesis > UDP-D-glucuronic acid biosynthesis > myo-inositol oxidation pathway (MIOP) > myo-inositol oxygenase (3):
- MSTRG.22617
- MSTRG.11014
- MSTRG.6032

Carbohydrate metabolism > nucleotide sugar biosynthesis > UDP-D-glucuronic acid biosynthesis > myo-inositol oxidation pathway (MIOP) > D-glucuronic acid kinase (2):
- MSTRG.3138
- MSTRG.3285

Carbohydrate metabolism > nucleotide sugar biosynthesis > UDP-D-glucuronic acid biosynthesis > myo-inositol oxidation pathway (MIOP) > multifunctional UDP-monosaccharide pyrophosphorylase (2):
- MSTRG.1402
- MSTRG.25350
